Organism: Atractosteus spatula. Proteins placed by automatic annotation (unreviewed entries).

Other members. Genes: Prps1 (GTO95_0007408, A0A8J7P2W1)

Pathway: 5-phospho-alpha-D-ribose 1-diphosphate biosynthesis (metabolic intermediate biosynthesis) in Atractosteus spatula.
